Ascorbate and aldarate metabolism - Mus caroli (Ryukyu mouse)
KEGG pathway mcal00053
Organism: Mus caroli (Ryukyu mouse) (Eukaryotes > Animals > Mammals > Rodents)
Derived from the reference map by orthology, which does not show that the pathway is active here.
Class: Metabolism > Carbohydrate metabolism

## Ascorbate biosynthesis, animals, glucose-1P => ascorbate (module M00129, complete in this genome)
1) D-Glucose 1-phosphate => UDP-glucose. UTP + D-Glucose 1-phosphate <=> Diphosphate + UDP-glucose (R00289, EC 2.7.7.9). Catalysed by UTP--glucose-1-phosphate uridylyltransferase: Ugp2 (110304755).
2) UDP-glucose => UDP-glucuronate. UDP-glucose + H2O + 2 NAD+ <=> UDP-glucuronate + 2 NADH + 2 H+ (R00286, EC 1.1.1.22). Catalysed by UDPglucose 6-dehydrogenase: Ugdh (110294637).
3) UDP-glucuronate <=> beta-D-Glucuronoside. UDP-glucuronate + ROH <=> UDP + beta-D-Glucuronoside (R01383, EC 2.4.1.17). Catalysed by glucuronosyltransferase: 110283898, 110288078, 110288413, 110288611, 110288988, 110288989, 110288990, 110288991, 110293925, 110293926, 110294338, 110295246, 110295248, 110295249, 110308636.
4) beta-D-Glucuronoside => D-Glucuronate. H2O + beta-D-Glucuronoside <=> D-Glucuronate + Alcohol (R01478, EC 3.2.1.31). Catalysed by beta-glucuronidase: Gusb (110295266); klotho: Kl (110295337).
5) D-Glucuronate <=> L-Gulonate. L-Gulonate + NADP+ <=> D-Glucuronate + NADPH + H+ (R01481, EC 1.1.1.2). Catalysed by alcohol dehydrogenase (NADP+): Akr1a1 (110292309).
6) L-Gulonate <=> L-Gulono-1,4-lactone. L-Gulono-1,4-lactone + H2O <=> L-Gulonate (R02933, EC 3.1.1.17). Catalysed by gluconolactonase: Rgn (110287038).
7) L-Gulono-1,4-lactone => Ascorbate. L-Gulono-1,4-lactone + Oxygen <=> L-xylo-Hexulonolactone + Hydrogen peroxide (R03184, EC 1.1.3.8). Catalysed by L-gulonolactone oxidase: 110308887. Then: Ascorbate <=> L-xylo-Hexulonolactone (R00647). Non-enzymatic. Alternatively: L-Gulono-1,4-lactone + Oxygen <=> Ascorbate + Hydrogen peroxide (R10053, EC 1.1.3.8). Catalysed by L-gulonolactone oxidase: 110308887.

## Further reactions
* myo-Inositol => D-Glucuronate. myo-Inositol + Oxygen <=> D-Glucuronate + H2O (R01184, EC 1.13.99.1). Catalysed by inositol oxygenase: Miox (110310791).
* L-Galactose => L-Galactono-1,4-lactone. L-Galactose + NAD+ <=> L-Galactono-1,4-lactone + NADH + H+ (R07675, EC 1.1.1.122). Catalysed by D-threo-aldose 1-dehydrogenase: Hsd17b14 (110299387).
* UDP-glucuronate => D-Glucuronate. UDP-glucuronate + H2O <=> UDP + D-Glucuronate (R08615, EC 2.4.1.17). Catalysed by glucuronosyltransferase: 110283898, 110288078, 110288413, 110288611, 110288988, 110288989, 110288990, 110288991, 110293925, 110293926, 110294338, 110295246, 110295248, 110295249, 110308636.
* D-Glucuronolactone <=> D-Glucarate. D-Glucuronolactone + NAD+ + 2 H2O <=> D-Glucarate + NADH + H+ (R02957, EC 1.2.1.3). Catalysed by aldehyde dehydrogenase (NAD+): Aldh1b1 (110292407), Aldh2 (110293870), Aldh16a1 (110297756), Aldh3a2 (110304329); aldehyde dehydrogenase family 9 member A1: Aldh9a1 (110291593); aldehyde dehydrogenase family 7 member A1: Aldh7a1 (110285158).
* 2,5-Dioxopentanoate <=> 2-Oxoglutarate. 2,5-Dioxopentanoate + NADP+ + H2O <=> 2-Oxoglutarate + NADPH + H+ (R00264, EC 1.2.1.3). Catalysed by aldehyde dehydrogenase (NAD+): Aldh1b1, Aldh2, Aldh16a1, Aldh3a2.

## Compounds on the reference map, across all species
Pyruvate; 2-Oxoglutarate; UDP-glucose; Ascorbate; GDP-mannose; myo-Inositol; UDP-glucuronate; D-Glucuronate; D-Arabinose; D-Xylulose 5-phosphate; L-Arabinose; D-Galacturonate; 2,5-Dioxopentanoate; L-Arabinonate; D-Tagaturonate; UDP-D-galacturonate; 3-Dehydro-L-gulonate; D-Arabinono-1,4-lactone; 5-Dehydro-4-deoxy-D-glucarate; 2-Dehydro-3-deoxy-L-arabinonate; L-Gulonate; D-Glucarate; D-Arabinonate; D-Galactarate; L-Gulono-1,4-lactone; Monodehydroascorbate; L-Ribulose 5-phosphate; L-Arabinono-1,4-lactone; L-Galactono-1,4-lactone; 2-Hydroxy-3-oxopropanoate; Threonate; L-Galactose; GDP-L-galactose; D-Glucuronolactone; beta-D-Glucuronoside; 3-Dehydro-L-threonate; L-xylo-Hexulonolactone; L-Xylulose 5-phosphate; 2-Dehydro-3-deoxy-D-xylonate; 2-Dehydro-3-deoxy-D-glucarate; 1-Phospho-alpha-D-galacturonate; (4R,5S)-4,5,6-Trihydroxy-2,3-dioxohexanoate; D-Glucuronate 1-phosphate; L-Xylonate; L-Lyxonate; Dehydroascorbate; Dehydro-D-arabinono-1,4-lactone; 3-Dehydro-L-gulonate 6-phosphate; L-Gulose; L-Gulose 1-phosphate; GDP-L-gulose; beta-L-Galactose 1-phosphate; L-Galactonate; L-Ascorbate 6-phosphate; D-Galactaro-1,5-lactone; D-Galactaro-1,4-lactone; L-Galactono-1,5-lactone

## Modules complete in this genome
* Ascorbate biosynthesis, animals, glucose-1P => ascorbate (M00129)

## Related pathways
* Citrate cycle (TCA cycle); Pentose and glucuronate interconversions; Fructose and mannose metabolism; Amino sugar and nucleotide sugar metabolism; Glyoxylate and dicarboxylate metabolism
